superpathway of adenosine nucleotides de novo biosynthesis I

Organism: Musa acuminata
Source: BananaCyc enzyme list, placed on PMN pathways by enzyme name (computationally predicted pathway/genome database)

Reaction steps:
[adenosine ribonucleotides de novo biosynthesis]
1. L-aspartate + IMP + GTP => adenylosuccinate + phosphate + GDP + 2 H+ (EC 6.3.4.4; ADENYLOSUCCINATE-SYNTHASE-RXN)
   enzyme: adenylosuccinate synthetase, encoded by MA11_G14500, MA01_G16270
2. adenylosuccinate => AMP + fumarate (EC 4.3.2.2; AMPSYN-RXN)
   enzyme: adenylosuccinate lyase, encoded by MA08_G03710
3. ATP + AMP <=> 2 ADP (EC 2.7.4.3; ADENYL-KIN-RXN)
   enzyme: adenylate kinase, encoded by MA10_G03930, MA10_G16590, MA11_G01510, MA11_G08400, MA01_G11180, MA06_G13910, MA06_G30180, MA06_G30200, MA02_G02660, MA07_G24940, MA04_G04190, MA08_G34410, MA09_G24320
[adenosine deoxyribonucleotides de novo biosynthesis I]
4. ADP + a reduced thioredoxin => dADP + an oxidized thioredoxin + H2O (EC 1.17.4.1; ADPREDUCT-RXN)
5. ATP + dADP => ADP + dATP (EC 2.7.4.6; DADPKIN-RXN)
   no enzyme is linked to this step in the database

Genes (16): MA11_G14500, MA01_G16270, MA08_G03710, MA10_G03930, MA10_G16590, MA11_G01510, MA11_G08400, MA01_G11180, MA06_G13910, MA06_G30180, MA06_G30200, MA02_G02660, MA07_G24940, MA04_G04190, MA08_G34410, MA09_G24320

Identifier: PWY-7229
Pathway class: Purine Nucleotide De Novo Biosynthesis
Sub-pathways: adenosine ribonucleotides de novo biosynthesis
Linked pathways: L-aspartate -> L-aspartate biosynthesis; IMP -> Inosine-5'-phosphate Biosynthesis
Evidence in the reference record: computational

Summary (from the reference record of this pathway):
The first purine nucleotide that is synthesized de novo is IMP (IMP). IMP is converted to adenylo-succinate by the enzyme adenylosuccinate synthetase, and the latter is converted to the first adenosine nucleotide, AMP (AMP), by the action of adenylosuccinate lyase. AMP is phosphorylated to ADP and subsequently to ATP. While the first phosphorylation is catalyzed by the dedicated enzyme adenylate kinase, reactions that convert ADP to ATP are numerous and found in multiple pathways, including fueling pathways such as anaerobic respiration, TCA-aerobic respiration, fermentation, and glycolysis. However, a major source for this conversion is the ATP synthase complex, which is membrane bound and utilizes the proton gradient across membranes to phosphorylate ADP. This is the reaction depicted in this pathway. ADP can also be converted to the deoxy form dADP (dADP) by the enzyme nucleoside diphosphate reductase. Once formed, dADP can be phosphorylated into the DNA building block dATP by the broad substrate range enzyme nucleoside diphosphate kinase. In bacterial systems genetic studies indicate that the majority of de novo purine biosynthetic genes are unlinked but may act as a single unit of regulation controlled by the `purR' repressor protein [PMID 2404765].
